FoF1-type ATP synthase in Ideonella dechloratans CCUG 30977

Genome GCF_021049305.1 (Betaproteobacteria); 9 of 12 orthologous groups present.

- AtpA, FoF1-type ATP synthase, alpha subunit (COG0056; EC 7.1.2.2): LRM40_RS01930 (WP_022979949.1, 517 aa), LRM40_RS17120 (WP_151125797.1, 478 aa)
  ATP + H2O + 4 H(+)(in) = ADP + phosphate + 5 H(+)(out)
- AtpD, FoF1-type ATP synthase, beta subunit (COG0055; EC 7.1.2.2): LRM40_RS01940 (WP_151124078.1, 470 aa), LRM40_RS17150 (WP_151125793.1, 476 aa)
  ATP + H2O + 4 H(+)(in) = ADP + phosphate + 5 H(+)(out)
- AtpG, FoF1-type ATP synthase, gamma subunit (COG0224; EC 7.1.2.2): LRM40_RS01935 (WP_151124077.1, 294 aa), LRM40_RS17115 (WP_231067617.1, 298 aa)
  ATP + H2O + 4 H(+)(in) = ADP + phosphate + 5 H(+)(out)
- AtpH, FoF1-type ATP synthase, delta subunit (COG0712; EC 7.1.2.2): LRM40_RS01925 (WP_151124076.1, 177 aa)
  ATP + H2O + 4 H(+)(in) = ADP + phosphate + 5 H(+)(out)
- AtpC, FoF1-type ATP synthase, epsilon subunit (COG0355; EC 7.1.2.2): LRM40_RS01945 (WP_022979946.1, 139 aa), LRM40_RS17145 (WP_151125794.1, 147 aa)
  ATP + H2O + 4 H(+)(in) = ADP + phosphate + 5 H(+)(out)
- AtpB, FoF1-type ATP synthase, membrane subunit a (COG0356; EC 7.1.2.2): LRM40_RS01910 (WP_151124074.1, 288 aa), LRM40_RS17135 (WP_151125795.1, 238 aa)
  ATP + H2O + 4 H(+)(in) = ADP + phosphate + 5 H(+)(out)
- AtpF, FoF1-type ATP synthase, membrane subunit b or b' (COG0711; EC 7.1.2.2): LRM40_RS01920 (WP_151124075.1, 156 aa)
  ATP + H2O + 4 H(+)(in) = ADP + phosphate + 5 H(+)(out)
- AtpE, FoF1-type ATP synthase, membrane subunit c/Archaeal/vacuolar-type H+-ATPase, subunit K (COG0636; EC 7.1.2.2): LRM40_RS01915 (WP_199899041.1, 88 aa), LRM40_RS17130 (WP_022980745.1, 88 aa)
  ATP + H2O + 4 H(+)(in) = ADP + phosphate + 5 H(+)(out)
- AtpI, FoF1-type ATP synthase accessory protein AtpI (COG3312; EC 7.1.2.2): LRM40_RS01905 (WP_151124073.1, 162 aa)
  ATP + H2O + 4 H(+)(in) = ADP + phosphate + 5 H(+)(out)
Not found in this genome: AtpZ (COG5336), Atp1 (COG5756), AtpR (COG5757)
